Organism: Trifolium pratense
Source: MapMan bin assignment (PLAZA 5.0)

Genes assigned to this bin (1):
- TPR.G16257

MapMan bin: Cytoskeleton organisation > microtubular network > microtubule dynamics > cortical microtubule organisation > regulatory protein (IPGA)
Identifier: 20.1.5.4.3
Parent bin: Cytoskeleton organisation > microtubular network > microtubule dynamics > cortical microtubule organisation
